Organism: Solanum tuberosum
Source: PotatoCyc table of 20230103 (computationally predicted pathway/genome database)

Reactions in order:
1. ethanol + NAD+ <=> acetaldehyde + NADH + H+ (EC 1.1.1.1)
   enzyme: alcohol dehydrogenase, encoded by ADH1
2. acetaldehyde + H2O + NAD+ => acetate + NADH + 2 H+ (EC 1.2.1.3)
   no enzyme is linked to this step in the database
3. coenzyme A + acetate + ATP <=> acetyl-CoA + diphosphate + AMP (EC 6.2.1.1)
   enzyme: acetyl-CoA synthetase (AMP-forming), encoded by Soltu.DM.01G019990, Soltu.DM.02G034710, Soltu.DM.03G028490, Soltu.DM.07G006670, Soltu.DM.12G000060, Soltu.DM.12G001600, Soltu.DM.12G012850, Soltu.DM.12G012860

Genes (9): ADH1, Soltu.DM.01G019990, Soltu.DM.02G034710, Soltu.DM.03G028490, Soltu.DM.07G006670, Soltu.DM.12G000060, Soltu.DM.12G001600, Soltu.DM.12G012850, Soltu.DM.12G012860

This is the pathway ethanol degradation II

Identifier: PWY66-21
Pathway class: Ethanol Degradation
Evidence in the reference record: computational

Summary (from the reference record of this pathway):
Trees, unlike herbaceous and lower plants, seem to have constitutively high levels of alcohol dehydrogenase activity in their leaves. Ethanol, the substrate for this enzyme, has been detected in the xylem sap of poplar [PMID 16666209], and ethanol levels in the transpiration stream may rise after fermentation occurs in flooded roots. Trees may use alcohol dehydrogenase-dependent oxidative ethanol degradation to recover the carbon and energy that are invested in ethanol production [PMID 12231807]. There is good evidence for the existence of this pathway in poplar. First of all, when radiolabeled ethanol is applied to exised leaves, labeled acetate is produced [PMID 12231807]. This could be achieved using alcohol dehydrogenase (depicted in this pathway) or catalase as shown in ethanol degradation IV. Alcohol dehydrogenase activity can be detected in poplar leaves, stems, and roots [PMID 16665586, 16666209], indicating that this version of the pathway is likely to exist. In humans, this ethanol degradation pathway begins with conversion of ethanol to acetaldehyde by cytosolic alcohol dehydrogenase. The resulting acetaldehyde passes into the mitochondrial compartment where it is converted to acetate (by mitochondrial aldehyde dehydrogenase).. Plants have both cytosolic and mitochondrial aldehyde dehydrogenases [PMID 16656475] and it is not clear what subcellular movements of intermediate compounds occur in poplar. Experimental support for the last step in this pathway has also been obtained. Labeled TCA cycle intermediates can be identified during ethanol feeding experiments, which is consistent with the labeled acetate being converted to acetyl-CoA and then fed into primary metabolism [PMID 12231807]. Four distinct human ethanol degradation pathways have been described - three oxidative pathways and one nonoxidative pathway (see MetaCyc). The exact set of ethanol degradation mechanisms present in poplar trees have not yet been determined.
